ABC transporters - Corynebacterium provencense
KEGG pathway cpre02010
Organism: Corynebacterium provencense (Prokaryotes > Bacteria > Actinomycetota > Corynebacterium)
Derived from the reference map by orthology, which does not show that the pathway is active here.
Class: Environmental Information Processing > Membrane transport

## Interactions and regulation (reference wiring, genes placed by orthology)
- Key: -> activation, -| inhibition, => induced expression, =| repressed expression, --- binding, -+- dissociation, ..> indirect effect, -/- lost interaction, ... state change.
- Sulfate/Thiosulfate is linked to the complex of cysA + cysW + cysT (relation type not given)
- Orthophosphate is linked to the complex of pstB1 + pstA1 + pstC2 + pstS2 (relation type not given)
- Lipopolysaccharide is linked to the complex of tagH + Csp1_25920 [wzm] (relation type not given)
- Taurine is linked to the complex of cmpD_2/tauB + cmpB/ssuC_2 + tauA_1/tauA_2 (relation type not given)
- Alkanesulfonate is linked to the complex of ssuB_3 + ssuC_3 + ssuA_1/ssuA_3 (relation type not given)
- 4-Amino-5-hydroxymethyl-2-methylpyrimidine/N-Formyl-4-amino-5-aminomethyl-2-methylpyrimidine is linked to the complex of cmpC + ribX_3 + thiY (relation type not given)
- Fe3+ is linked to the complex of potA + Csp1_01340 [afuB] + futA1 (relation type not given)
- Molybdate is linked to the complex of modB + modA (relation type not given)
- L-Glutamate is linked to the complex of glnQ_1 + artQ + glnM + glnH_1 (relation type not given)
- Maltose/Maltodextrin is linked to sugC_1/sugC_2 (relation type not given)
- Betaine/Choline/L-Proline is linked to the complex of gbuA + opuAB + opuAC (relation type not given)
- Betaine/Choline/L-Proline is linked to the complex of opuCA + opuCB/opuCD + opuCC (relation type not given)
- Galactose oligosaccharide/Cyclomaltodextrin/Maltodextrin is linked to sugC_1/sugC_2 (relation type not given)
- Melibiose/Raffinose/Isomaltotriose is linked to sugC_1/sugC_2 (relation type not given)
- Mannitol/D-Sorbitol is linked to sugC_1/sugC_2 (relation type not given)
- D-Methionine is linked to the complex of metN + metP + metQ/Csp1_18170 [metQ] (relation type not given)
- Sucrose/Maltose/alpha,alpha-Trehalose is linked to sugC_1/sugC_2 (relation type not given)
- Oligopeptide is linked to the complex of gsiA_4 + oppC + dppB + oppA_2 (relation type not given)
- alpha,alpha-Trehalose/Maltose is linked to the complex of sugB + sugA + lpqY (relation type not given)
- Cellobiose is linked to sugC_1/sugC_2 (relation type not given)
- alpha-1,5-L-Arabinobiose/alpha-1,5-L-Arabinotriose/alpha-1,5-L-Arabinotetraose is linked to sugC_1/sugC_2 (relation type not given)
- Chitobiose is linked to sugC_1/sugC_2 (relation type not given)
- Manganese is linked to the complex of fecE_1 + mntB_1 + hpf_2 (relation type not given)
- Coelichelin/Fe-enterobactin is linked to the complex of fepB_3 group (fepB_3, fepB_2, fepB_4, yfiY_5, yfiY_2, yfiY_1, yfmC_2, yfmC_1, yfiY_7, yfiY_10, yfiY_4, yfiY_3, yhfQ) + fepD_3 group (fepD_3, yfiZ, fepD_1, fepD_2) + fepC_3 group (fepC_3, yusV_1, yusV_2, fepC_2) + fepG_2 group (fepG_2, yfhA_1, yfhA_2, fepG_1) (relation type not given)
- D-Glucose/D-Mannose is linked to sugC_1/sugC_2 (relation type not given)
- Biotin is linked to the complex of ecfT + bioM + bioY (relation type not given)
- Biotin is linked to the complex of Csp1_23150 [ecfT] + bioY (relation type not given)
- sn-Glycerol 3-phosphate is linked to the complex of araQ + ugpA + ugpB (relation type not given)

## Genes
- sbpA (Csp1_07080): Sulfate-binding protein [K23163]
- cysT (Csp1_07090): Sulfate transport system permease protein CysT [K02046]
- cysW (Csp1_07100): Sulfate transport system permease protein CysW [K02047]
- cysA (Csp1_07110): Sulfate/thiosulfate import ATP-binding protein CysA [K02045; EC 7.3.2.3]
- tauA_1 (Csp1_00100): Taurine-binding periplasmic protein [K15551]
- tauA_2 (Csp1_11770): Taurine-binding periplasmic protein [K15551]
- cmpB (Csp1_00090): Bicarbonate transport system permease protein CmpB [K15552]
- ssuC_2 (Csp1_11760): Putative aliphatic sulfonates transport permease protein SsuC [K15552]
- cmpD_2 (Csp1_11780): Bicarbonate transport ATP-binding protein CmpD [K10831; EC 7.6.2.7]
- tauB (Csp1_00110): Taurine import ATP-binding protein TauB [K10831; EC 7.6.2.7]
- ssuA_1 (Csp1_01300): Putative aliphatic sulfonates-binding protein [K15553]
- ssuA_3 (Csp1_18330): Putative aliphatic sulfonates-binding protein [K15553]
- ssuC_3 (Csp1_18340): Putative aliphatic sulfonates transport permease protein SsuC [K15554]
- ssuB_3 (Csp1_18350): Aliphatic sulfonates import ATP-binding protein SsuB [K15555; EC 7.6.2.14]
- thiY (Csp1_23390): Formylaminopyrimidine-binding protein [K15598]
- ribX_3 (Csp1_23380): Riboflavin transport system permease protein RibX [K15599]
- cmpC (Csp1_23370): Bicarbonate transport ATP-binding protein CmpC [K15600]
- modA (Csp1_06210): Molybdate-binding protein [K02020]
- modB (Csp1_06220): Molybdenum transport system permease protein ModB [K02018]
- futA1 (Csp1_01320): Iron uptake protein A1 [K02012]
- Csp1_01340: hypothetical protein [K02011]
- potA (Csp1_01330): Spermidine/putrescine import ATP-binding protein PotA [K02010; EC 7.2.2.7]
- opuAC (Csp1_24430): Glycine betaine-binding protein OpuAC [K02002]
- opuAB (Csp1_24440): Glycine betaine transport system permease protein OpuAB [K02001]
- gbuA (Csp1_24450): Glycine betaine/carnitine transport ATP-binding protein GbuA [K02000; EC 7.6.2.9]
- opuCC (Csp1_21150): Glycine betaine/carnitine/choline-binding protein OpuCC [K05845]
- opuCB (Csp1_21160): Glycine betaine/carnitine/choline transport system permease protein OpuCB [K05846]
- opuCD (Csp1_21170): Glycine betaine/carnitine/choline transport system permease protein OpuCD [K05846]
- opuCA (Csp1_21180): Glycine betaine/carnitine/choline transport ATP-binding protein OpuCA [K05847; EC 7.6.2.9]
- sugC_1 (Csp1_00490): Trehalose import ATP-binding protein SugC [K10112; EC 7.5.2.-]
- sugC_2 (Csp1_07650): Trehalose import ATP-binding protein SugC [K10112; EC 7.5.2.-]
- lpqY (Csp1_07640): Trehalose-binding lipoprotein LpqY [K10236]
- sugA (Csp1_07630): Trehalose transport system permease protein SugA [K10237]
- sugB (Csp1_07620): Trehalose transport system permease protein SugB [K10238]
- ugpB (Csp1_00510): sn-glycerol-3-phosphate-binding periplasmic protein UgpB [K05813]
- ugpA (Csp1_00530): sn-glycerol-3-phosphate transport system permease protein UgpA [K05814]
- araQ (Csp1_00520): L-arabinose transport system permease protein AraQ [K05815]
- pstS2 (Csp1_21540): Phosphate-binding protein PstS2 [K02040]
- pstC2 (Csp1_21530): Phosphate transport system permease protein PstC 2 [K02037]
- pstA1 (Csp1_21520): Phosphate transport system permease protein PstA 1 [K02038]
- pstB1 (Csp1_21510): Phosphate import ATP-binding protein PstB 1 [K02036; EC 7.3.2.1]
- glnH_1 (Csp1_12360): ABC transporter glutamine-binding protein GlnH [K10005]
- glnM (Csp1_12350): putative glutamine ABC transporter permease protein GlnM [K10006]
- artQ (Csp1_12340): Arginine transport system permease protein ArtQ [K10007]
- glnQ_1 (Csp1_12370): Glutamine transport ATP-binding protein GlnQ [K10008; EC 7.4.2.1]
- metQ (Csp1_06940): D-methionine-binding lipoprotein MetQ [K02073]
- Csp1_18170: Membrane lipoprotein TpN32 [K02073]
- metP (Csp1_06920): Methionine import system permease protein MetP [K02072]
- metN (Csp1_06930): Methionine import ATP-binding protein MetN [K02071]
- oppA_2 (Csp1_21730): Oligopeptide-binding protein OppA [K15580]
- dppB (Csp1_21740): Dipeptide transport system permease protein DppB [K15581]
- oppC (Csp1_21750): Oligopeptide transport system permease protein OppC [K15582]
- gsiA_4 (Csp1_21760): Glutathione import ATP-binding protein GsiA [K10823, K15583]
- fepB_3 (Csp1_04360): Ferrienterobactin-binding periplasmic protein [K23185]
- fepB_2 (Csp1_04350): Ferrienterobactin-binding periplasmic protein [K23185]
- fepB_4 (Csp1_26940): Ferrienterobactin-binding periplasmic protein [K23185]
- yfiY_5 (Csp1_14980): putative siderophore-binding lipoprotein YfiY [K25286]
- yfiY_2 (Csp1_04030): putative siderophore-binding lipoprotein YfiY [K25286]
- yfiY_1 (Csp1_00660): putative siderophore-binding lipoprotein YfiY [K25286]
- yfmC_2 (Csp1_25110): Fe(3+)-citrate-binding protein YfmC [K25286]
- yfmC_1 (Csp1_07290): Fe(3+)-citrate-binding protein YfmC [K25286]
- yfiY_7 (Csp1_18860): putative siderophore-binding lipoprotein YfiY [K25286]
- yfiY_10 (Csp1_27410): putative siderophore-binding lipoprotein YfiY [K25286]
- yfiY_4 (Csp1_05310): putative siderophore-binding lipoprotein YfiY [K25286]
- yfiY_3 (Csp1_04050): putative siderophore-binding lipoprotein YfiY [K25286]
- yhfQ (Csp1_25150): Putative ABC transporter substrate-binding lipoprotein YhfQ [K25286]
- fepD_3 (Csp1_26970): Ferric enterobactin transport system permease protein FepD [K23186]
- yfiZ (Csp1_04060): putative siderophore transport system permease protein YfiZ [K23186]
- fepD_1 (Csp1_06080): Ferric enterobactin transport system permease protein FepD [K23186]
- fepD_2 (Csp1_25100): Ferric enterobactin transport system permease protein FepD [K23186]
- fepG_2 (Csp1_26960): Ferric enterobactin transport system permease protein FepG [K23187]
- yfhA_1 (Csp1_04070): putative siderophore transport system permease protein YfhA [K23187]
- yfhA_2 (Csp1_06070): putative siderophore transport system permease protein YfhA [K23187]
- fepG_1 (Csp1_25090): Ferric enterobactin transport system permease protein FepG [K23187]
- fepC_3 (Csp1_26950): Ferric enterobactin transport ATP-binding protein FepC [K23188; EC 7.2.2.17, 7.2.2.-]
- yusV_1 (Csp1_04080): putative siderophore transport system ATP-binding protein YusV [K23188; EC 7.2.2.17, 7.2.2.-]
- yusV_2 (Csp1_06060): putative siderophore transport system ATP-binding protein YusV [K23188; EC 7.2.2.17, 7.2.2.-]
- fepC_2 (Csp1_25080): Ferric enterobactin transport ATP-binding protein FepC [K23188; EC 7.2.2.17, 7.2.2.-]
- hpf_2 (Csp1_09130): Putative metal ABC transporter substrate-binding protein Hpf [K11601]
- mntB_1 (Csp1_09110): Manganese transport system membrane protein MntB [K11602]
- fecE_1 (Csp1_09120): Fe(3+) dicitrate transport ATP-binding protein FecE [K11603; EC 7.2.2.5]
- bioY (Csp1_12300): Biotin transporter BioY [K03523]
- ecfT (Csp1_12280): Energy-coupling factor transporter transmembrane protein EcfT [K16783]
- bioM (Csp1_12290): Biotin transport ATP-binding protein BioM [K16784; EC 7.6.2.-]
- Csp1_23150: hypothetical protein [K16785]
- Csp1_25920: hypothetical protein [K09690]
- tagH (Csp1_25930): Teichoic acids export ATP-binding protein TagH [K09691; EC 7.5.2.14]
- ftsX (Csp1_20400): Cell division protein FtsX [K09811]
- ftsE (Csp1_20410): Cell division ATP-binding protein FtsE [K09812]
- irtA_2 (Csp1_07260): Iron import ATP-binding/permease protein IrtA [K14698; EC 7.-.-.-]
- irtB_1 (Csp1_07270): Iron import ATP-binding/permease protein IrtB [K14699; EC 7.-.-.-]
- Csp1_01540: putative ABC transporter ATP-binding protein [K18887]
- Csp1_01550: putative ABC transporter ATP-binding protein [K18888]
- Csp1_02250: putative ABC transporter ATP-binding protein [K16012]
- cydD (Csp1_02260): ATP-binding/permease protein CydD [K16013]
- yheS (Csp1_01620): putative ABC transporter ATP-binding protein YheS [K18230]
